A KEGG organism pathway
Organism: Oscillatoria nigro-viridis (Prokaryotes > Bacteria > Cyanobacteriota > Phormidium)
Derived from the reference map by orthology, which does not show that the pathway is active here.

## Reaction sequence 1
1) alpha-D-Galactose => alpha-D-Galactose 1-phosphate. ATP + alpha-D-Galactose <=> ADP + alpha-D-Galactose 1-phosphate (R01092, EC 2.7.1.6). Catalysed by galactokinase: Osc7112_0277.
2) alpha-D-Galactose 1-phosphate <=> UDP-alpha-D-galactose. UDP-glucose + alpha-D-Galactose 1-phosphate <=> D-Glucose 1-phosphate + UDP-alpha-D-galactose (R00955, EC 2.7.7.12). Catalysed by UDPglucose--hexose-1-phosphate uridylyltransferase: Osc7112_1646, Osc7112_5291.

## Reaction sequence 2
1) UDP-glucose <=> UDP-alpha-D-galactose (R00291, EC 5.1.3.2). Catalysed by UDP-glucose 4-epimerase: Osc7112_3607.
2) UDP-alpha-D-galactose <=> UDP-alpha-D-galactofuranose (R00505, EC 5.4.99.9). Catalysed by UDP-galactopyranose mutase: Osc7112_5144.

## Further reactions
* D-Tagatose 6-phosphate <=> D-Tagatose 1,6-bisphosphate. D-Tagatose 6-phosphate + ATP <=> D-Tagatose 1,6-bisphosphate + ADP (R03236, EC 2.7.1.11). Catalysed by ATP-dependent phosphofructokinase / diphosphate-dependent phosphofructokinase: Osc7112_5322.
* D-Tagatose 1,6-bisphosphate <=> Glycerone phosphate + D-Glyceraldehyde 3-phosphate (R01069, EC 4.1.2.40). Catalysed by tagatose 1,6-diphosphate aldolase GatY/KbaY: Osc7112_1232.
* Lactose => alpha-D-Glucose + D-Galactose. Lactose + H2O <=> alpha-D-Glucose + D-Galactose (R01678, EC 3.2.1.23). Catalysed by beta-galactosidase: Osc7112_5881.
* alpha-D-Glucose <=> alpha-D-Glucose 6-phosphate. ATP + alpha-D-Glucose <=> ADP + alpha-D-Glucose 6-phosphate (R01786, EC 2.7.1.2). Catalysed by glucokinase: Osc7112_0928; glucokinase: Osc7112_1102.
* Galactan => D-Galactose. Galactan + H2O <=> D-Galactose + Galactan (R01105, EC 3.2.1.23). Catalysed by beta-galactosidase: Osc7112_5881.
* Sucrose => D-Glucose + D-Fructose. Sucrose + H2O <=> D-Fructose + D-Glucose (R00801, EC 3.2.1.20). Catalysed by alpha-glucosidase: Osc7112_2591.
* D-Glucose 1-phosphate <=> UDP-glucose. UTP + D-Glucose 1-phosphate <=> Diphosphate + UDP-glucose (R00289, EC 2.7.7.9). Catalysed by UTP---glucose-1-phosphate uridylyltransferase: Osc7112_0195.

This pathway is Galactose metabolism - Oscillatoria nigro-viridis.
KEGG pathway oni00052
Class: Metabolism > Carbohydrate metabolism

## Modules complete in this genome
* UDP-Gal biosynthesis, Gal => UDP-Gal (M00554)
* UDP-Galf biosynthesis, UDP-Glc => UDP-Galf (M01004)
